Histidine metabolism in Alistipes obesi isolate ph8
Subsystem of AGORA2 Alistipes obesi isolate ph8, a genome-scale metabolic model of Alistipes obesi isolate ph8, version 2.01. It holds 11 reactions and 10 genes.

- ATP + 5-Phospho-alpha-D-ribose 1-diphosphate -> Diphosphate + 1-(5-Phosphoribosyl)-ATP in the cytosol. ATP phosphoribosyltransferase (EC 2.4.2.17), encoded by HGGM_RS04360.
- Water + 1-(5-Phosphoribosyl)-ATP -> proton + Diphosphate + 1-(5-Phosphoribosyl)-AMP in the cytosol. phosphoribosyl-ATP pyrophosphatase (EC 3.6.1.31), encoded by HGGM_RS04395 and HGGM_RS04395.
- Water + 1-(5-Phosphoribosyl)-AMP -> 1-(5-Phosphoribosyl)-5-[(5-phosphoribosylamino)methylideneamino]imidazole-4-carboxamide in the cytosol. phosphoribosyl-AMP cyclohydrolase (EC 3.5.4.19), encoded by HGGM_RS04395 and HGGM_RS04395.
- 1-(5-Phosphoribosyl)-5-[(5-phosphoribosylamino)methylideneamino]imidazole-4-carboxamide <-> 5-[(5-phospho-1-deoxyribulos-1-ylamino)methylideneamino]-1-(5-phosphoribosyl)imidazole-4-carboxamide in the cytosol. 1-(5-phosphoribosyl)-5-[(5-phosphoribosylamino)methylideneamino)imidazole-4-carboxamide isomerase (EC 5.3.1.16), encoded by HGGM_RS04385.
- L-glutamine + 5-[(5-phospho-1-deoxyribulos-1-ylamino)methylideneamino]-1-(5-phosphoribosyl)imidazole-4-carboxamide -> 5-Amino-1-(5-Phospho-D-ribosyl)imidazole-4-carboxamide + D-erythro-1-(Imidazol-4-yl)glycerol 3-phosphate + L-glutamate + proton in the cytosol. Imidazole-glycerol-3-phosphate synthase (EC 2.4.2.-), encoded by HGGM_RS04380 and HGGM_RS04390.
- D-erythro-1-(Imidazol-4-yl)glycerol 3-phosphate -> Water + 3-(Imidazol-4-yl)-2-oxopropyl phosphate in the cytosol. imidazoleglycerol-phosphate dehydratase (EC 4.2.1.19), encoded by HGGM_RS04375.
- 2-Oxoglutarate + L-Histidinol phosphate <-> L-glutamate + 3-(Imidazol-4-yl)-2-oxopropyl phosphate in the cytosol. Histidinol-phosphate aminotransferase (EC 2.6.1.9), encoded by HGGM_RS04370 and unknown gene.
- Water + L-Histidinol phosphate -> L-Histidinol + hydrogenphosphate in the cytosol. histidinol-phosphatase (EC 3.1.3.15), encoded by HGGM_RS04375.
- L-Histidinol + Nicotinamide adenine dinucleotide <-> proton + L-Histidinal + Nicotinamide adenine dinucleotide - reduced in the cytosol. L-histidinol:NAD+ oxidoreductase, encoded by HGGM_RS04365.
- Water + L-Histidinal + Nicotinamide adenine dinucleotide -> 2 proton + L-histidine + Nicotinamide adenine dinucleotide - reduced in the cytosol. L-histidinal:NAD+ oxidoreductase, encoded by HGGM_RS04365.
- Water + imidazole-4-acetaldehyde + Nicotinamide adenine dinucleotide -> 2 proton + imidazol-4-ylacetate + Nicotinamide adenine dinucleotide - reduced in the cytosol. Imidazole Acetaldeyde Dehydrogenase (EC 1.2.1.3), encoded by HGGM_RS14165 or HGGM_RS00840.